A KEGG organism pathway
Organism: Microtus oregoni (creeping vole) (Eukaryotes > Animals > Mammals > Rodents)
The steps and any description are KEGG's general ones. This genome's genes are matched to them by orthology.

Interactions and regulation (reference wiring, genes placed by orthology):
  Key: -> activation, -| inhibition, => induced expression, =| repressed expression, --- binding, -+- dissociation, ..> indirect effect, -/- lost interaction, ... state change.
  L-Glutamate -> Grm2
  Grm2 -> Gnai3 group (Gnai3, Gnai2, 121434752 [GNAI], 121437910 [GNAI], 121458947 [GNAI])
  Gnai3 group -| Adcy5
  Adcy5 -> 3',5'-Cyclic AMP
  3',5'-Cyclic AMP -> Prkacb/Prkaca
  Dopamine -> Drd1/121444491 [DRD1]; Drd2
  Drd2 -> Gnai3 group
  Drd1/121444491 [DRD1] -> Gnas/121440831 [GNAS]
  Gnas/121440831 [GNAS] -> Adcy5
  Cocaine (USP) -| Slc6a3
  Prkacb/Prkaca -> Creb1 group (Creb1, Atf4, Creb3l1, Creb3l4, Creb3, Creb3l3, Creb3l2, Creb5, Atf6b, 121439096 [ATF2], 121439299 [ATF2])
  Creb1 group => Pdyn; Bdnf
  Gpsm1 -| Gnai3 group
  Rgs9 -| Gnai3 group
  Grin1 group (Grin1, Grin2a, Grin2b, Grin2c, Grin2d, Grin3a, Grin3b) --- Dlg4
  Cdk5r1 --- Cdk5
  Cdk5 -> Dlg4; 121442323 [PPP1R1B]/121456970 [PPP1R1B] (phosphorylation)
  121442323 [PPP1R1B]/121456970 [PPP1R1B] -| Prkacb/Prkaca
  the complex of Jun + Fosb => Gria2; Nfkb1/Rela; Cdk5

Genes:
  121441029: monoamine oxidase [K00274; EC 1.4.3.4]
  121441037: monoamine oxidase [K00274; EC 1.4.3.4]
  121441131: monoamine oxidase [K00274; EC 1.4.3.4]
  121441151: monoamine oxidase [K00274; EC 1.4.3.4]
  Th (121457807): tyrosine 3-monooxygenase [K00501; EC 1.14.16.2]
  Ddc (121459409): aromatic-L-amino-acid decarboxylase [K01593; EC 4.1.1.28, 4.1.1.105]
  Cdk5 (121440026): cyclin-dependent-like kinase 5 [K02090; EC 2.7.11.22]
  Nfkb1 (121450269): nuclear factor NF-kappa-B p105 subunit isoform X1 [K02580]
  121444491: D(1A) dopamine receptor [K04144]
  Drd1 (121453616): D(1A) dopamine receptor [K04144]
  Drd2 (121438300): D(2) dopamine receptor isoform X1 [K04145]
  Prkacb (121451033): cAMP-dependent protein kinase catalytic subunit beta isoform X1 [K04345; EC 2.7.11.11]
  Prkaca (121455756): cAMP-dependent protein kinase catalytic subunit alpha [K04345; EC 2.7.11.11]
  Bdnf (121465693): LOW QUALITY PROTEIN: brain-derived neurotrophic factor [K04355]
  Atf4 (121461039): cyclic AMP-dependent transcription factor ATF-4 [K04374]
  Jun (121448148): transcription factor AP-1 [K04448]
  121439096: cyclic AMP-dependent transcription factor ATF-2 isoform X1 [K04450]
  121439299: cyclic AMP-dependent transcription factor ATF-2 isoform X1 [K04450]
  Grm2 (121464523): metabotropic glutamate receptor 2 [K04605]
  121434752: guanine nucleotide-binding protein G(i) subunit alpha-1 [K04630]
  121437910: guanine nucleotide-binding protein G(i) subunit alpha-3 [K04630]
  Gnai3 (121446778): guanine nucleotide-binding protein G(i) subunit alpha-3 [K04630]
  121458947: guanine nucleotide-binding protein G(i) subunit alpha-1 [K04630]
  Gnai2 (121464390): guanine nucleotide-binding protein G(i) subunit alpha-2 [K04630]
  Gnas (121440830): guanine nucleotide-binding protein G(s) subunit alpha isoforms XLas isoform X1 [K04632]
  121440831: neuroendocrine secretory protein 55-like [K04632]
  Rela (121454688): transcription factor p65 isoform X1 [K04735]
  Slc6a3 (121433667): sodium-dependent dopamine transporter isoform X1 [K05036]
  Gria2 (121452885): glutamate receptor 2 isoform X1 [K05198]
  Grin1 (121462706): glutamate receptor ionotropic, NMDA 1 isoform X1 [K05208]
  Grin2a (121463917): glutamate receptor ionotropic, NMDA 2A [K05209]
  Grin2b (121433987): glutamate receptor ionotropic, NMDA 2B [K05210]
  Grin2c (121436304): glutamate receptor ionotropic, NMDA 2C [K05211]
  Grin2d (121451796): glutamate receptor ionotropic, NMDA 2D [K05212]
  Grin3a (121451752): glutamate receptor ionotropic, NMDA 3A [K05213]
  Grin3b (121459511): glutamate receptor ionotropic, NMDA 3B [K05214]
  Creb1 (121433487): cyclic AMP-responsive element-binding protein 1 isoform X1 [K05870]
  Adcy5 (121461694): adenylate cyclase type 5 [K08045; EC 4.6.1.1]
  Slc18a2 (121454285): synaptic vesicular amine transporter [K08155]
  Slc18a1 (121462875): chromaffin granule amine transporter [K08155]
  Fosb (121449074): protein fosB isoform X1 [K09029]
  Creb5 (121439698): cyclic AMP-responsive element-binding protein 5 isoform X1 [K09047]
  Creb3l1 (121437635): cyclic AMP-responsive element-binding protein 3-like protein 1 [K09048]
  Creb3l4 (121450873): cyclic AMP-responsive element-binding protein 3-like protein 4 [K09048]
  Creb3 (121458259): cyclic AMP-responsive element-binding protein 3 [K09048]
  Creb3l3 (121459918): cyclic AMP-responsive element-binding protein 3-like protein 3 isoform X1 [K09048]
  Creb3l2 (121463404): cyclic AMP-responsive element-binding protein 3-like protein 2 [K09048]
  Atf6b (121435241): cyclic AMP-dependent transcription factor ATF-6 beta isoform X1 [K09049]
  Cdk5r1 (121456653): cyclin-dependent kinase 5 activator 1 isoform X1 [K11716]
  Dlg4 (121456539): disks large homolog 4 isoform X1 [K11828]
  Rgs9 (121436307): regulator of G-protein signaling 9 [K13765]
  121442323: protein phosphatase 1 regulatory subunit 1B isoform X1 [K15494]
  121456970: protein phosphatase 1 regulatory subunit 1B isoform X1 [K15494]
  Gpsm1 (121462913): G-protein signaling modulator 1 [K15839]
  Pdyn (121460279): proenkephalin B (prodynorphin) [K15840]

Name of this pathway: Cocaine addiction - Microtus oregoni (creeping vole)
KEGG pathway morg05030
Class: Human Diseases > Substance dependence
